Tetrahydrofolate biosynthesis in Petrocella atlantisensis

Class: Cofactor biosynthesis. Proteins placed by automatic annotation (unreviewed entries).

Sub-pathway: 2-amino-4-hydroxy-6-hydroxymethyl-7,8-dihydropteridine diphosphate from 7,8-dihydroneopterin triphosphate
Step 4 of 4: 2-amino-4-hydroxy-6-hydroxymethyldihydropteridine diphosphokinase (EC 2.7.6.3); dihydroneopterin aldolase (EC 4.1.2.25). Genes: PATL70BA_0616 (A0A3P7S0M7)
  6-hydroxymethyl-7,8-dihydropterin + ATP = (7,8-dihydropterin-6-yl)methyl diphosphate + AMP + H(+) [RHEA:11412]
  7,8-dihydroneopterin = 6-hydroxymethyl-7,8-dihydropterin + glycolaldehyde [RHEA:10540]

Sub-pathway: 7,8-dihydrofolate from 2-amino-4-hydroxy-6-hydroxymethyl-7,8-dihydropteridine diphosphate and 4-aminobenzoate
Step 1 of 2: dihydropteroate synthase (EC 2.5.1.15). Genes: folP (PATL70BA_0617, A0A3P7NYT5)
  (7,8-dihydropterin-6-yl)methyl diphosphate + 4-aminobenzoate = 7,8-dihydropteroate + diphosphate [RHEA:19949]

Not placed at a step:
Other members. Genes: PATL70BA_0601 (A0A3P7P8C3)
